A KEGG organism pathway
Organism: Augochlora pura (Eukaryotes > Animals > Insects > Hymenoptera)
The steps and any description are KEGG's general ones. This genome's genes are matched to them by orthology.
Only part of this genome's gene assignments is listed here.

[Genes]
Mrp (144469899): ATP-binding cassette, subfamily C (CFTR/MRP), member 1 [K05665; EC 7.6.2.3]
Dsb (144469281): scavenger receptor class B, member 1 [K13885]
144474353: solute carrier family 23 (nucleobase transporter), member 1 [K14611]
144469557: riboflavin transporter 2 [K14620]

Name of this pathway: Vitamin digestion and absorption - Augochlora pura
KEGG pathway apur04977
Class: Organismal Systems > Digestive system
